Pyridoxine 5'-phosphate biosynthesis in Lusitaniella coriacea LEGE 07157

Class: Cofactor biosynthesis. Proteins placed by automatic annotation (unreviewed entries).

Sub-pathway: pyridoxine 5'-phosphate from D-erythrose 4-phosphate
Step 4 of 5: 4-hydroxythreonine-4-phosphate dehydrogenase (EC 1.1.1.262). Genes: pdxA (IQ249_12125, A0A8J7DX01)
  4-(phosphooxy)-L-threonine + NAD(+) = 3-amino-2-oxopropyl phosphate + CO2 + NADH [RHEA:32275]
Step 5 of 5: pyridoxine 5'-phosphate synthase (EC 2.6.99.2). Genes: pdxJ (IQ249_11890, A0A8J7DWP8)
  3-amino-2-oxopropyl phosphate + 1-deoxy-D-xylulose 5-phosphate = pyridoxine 5'-phosphate + phosphate + 2 H2O + H(+) [RHEA:15265]
